# protein > synthesis > ribosomal protein > eukaryotic > 60S subunit > L13

Organism: Physcomitrium patens
Source: MapMan bin assignment (MapMan 3, cosmoss V1.6)

Genes assigned to this bin (8):
- Pp1s347_31V6.1
- Pp1s459_9V6.1
- Pp1s47_277V6.1
- Pp1s58_38V6.1
- Pp1s459_9V6.2
- Pp1s21_106V6.1
- Pp1s459_9V6.3
- Pp1s126_52V6.1

Identifier: 29.2.1.2.2.13
Parent bin: protein > synthesis > ribosomal protein > eukaryotic > 60S subunit
